Phospholipid metabolism in Corallincola holothuriorum

Class: Lipid metabolism. Proteins placed by automatic annotation (unreviewed entries).

Member: acyl phosphate:glycerol-3-phosphate acyltransferase (EC 2.3.1.275). Genes: plsY (DU002_04435, A0A368NPW6)
  an acyl phosphate + sn-glycerol 3-phosphate = a 1-acyl-sn-glycero-3-phosphate + phosphate [RHEA:34075]
Member: phosphate acyltransferase (EC 2.3.1.274). Genes: plsX (DU002_00910, A0A368NRK8)
  a fatty acyl-[ACP] + phosphate = an acyl phosphate + holo-[ACP] [RHEA:42292]
